phaeogem Pleurocladia lacustris: UTP and CTP de novo biosynthesis
Organism: Pleurocladia lacustris
3 reactions and 22 genes.

reaction | equation | compartment | EC | gene rule | PMID
ATP:nucleoside-phosphate phosphotransferase | ATP + UMP → ADP + UDP | cytosol | - | (P_lacustris_contig555_11984_1) or (P_lacustris_contig212_6217_1) or (P_lacustris_contig259_7769_1) or (P_lacustris_contig927_15695_1) or (P_lacustris_contig212_6218_1) | -
ATP:nucleoside-diphosphate phosphatransferase | ATP + UDP → ADP + UTP | cytosol | - | (P_lacustris_contig721_13840_1) or (P_lacustris_contig212_6217_1) or (P_lacustris_contig43_10411_1) or (P_lacustris_contig658_13174_1) or (P_lacustris_contig672_13333_1) or (P_lacustris_contig1355_2514_1) or (P_lacustris_contig1054_504_1) or (P_lacustris_contig1625_4030_1) or (P_lacustris_contig155_3640_1) or (P_lacustris_contig1894_5234_1) or (P_lacustris_contig1894_5235_1) or (P_lacustris_contig658_13174_1 and P_lacustris_contig1894_5234_1) or (P_lacustris_contig398_9938_1) or (P_lacustris_contig398_9939_1) or (P_lacustris_contig259_7769_1) or (P_lacustris_contig212_6218_1) or (P_lacustris_contig226_6735_1) or (P_lacustris_contig927_15695_1) | -
UTP:ammonia ligase(ADP-forming) | ATP + UTP + L-glutamine + H2O → 2 H+ + ADP + phosphate + CTP + L-glutamate | cytosol | - | (P_lacustris_contig49_11195_1) or (P_lacustris_contig152_3479_1) or (P_lacustris_contig479_11052_1) or (P_lacustris_contig4_9975_1) | -

Genes: P_lacustris_contig49_11195_1, P_lacustris_contig152_3479_1, P_lacustris_contig479_11052_1, P_lacustris_contig4_9975_1, P_lacustris_contig555_11984_1, P_lacustris_contig212_6217_1, P_lacustris_contig259_7769_1, P_lacustris_contig927_15695_1, P_lacustris_contig212_6218_1, P_lacustris_contig721_13840_1, P_lacustris_contig43_10411_1, P_lacustris_contig658_13174_1, P_lacustris_contig672_13333_1, P_lacustris_contig1355_2514_1, P_lacustris_contig1054_504_1, P_lacustris_contig1625_4030_1, P_lacustris_contig155_3640_1, P_lacustris_contig1894_5234_1, P_lacustris_contig1894_5235_1, P_lacustris_contig398_9938_1, P_lacustris_contig398_9939_1, P_lacustris_contig226_6735_1